A KEGG organism pathway
Organism: Thiomicrorhabdus sediminis (Prokaryotes > Bacteria > other Gammaproteobacteria > Thiomicrorhabdus)
Projected from a reference pathway through KEGG orthologs, so not all of it need apply to this organism.

Genes:
* cysE (FE785_08080): serine O-acetyltransferase [K00640; EC 2.3.1.30]

The pathway described above: Exopolysaccharide biosynthesis - Thiomicrorhabdus sediminis
KEGG pathway thig00543
Class: Metabolism > Glycan biosynthesis and metabolism

Extracellular polysaccharides or exopolysaccharides (EPS) are diverse macromolecules synthesized by microorganisms and secreted into the surrounding environment. Major parts of biofilms for bacterial communities are formed by exopolysaccharides, such as colonic acid, alginate, Psl polysaccharide, poly-N-acetyl-glucosamine and vibrio polysaccharide. Other examples of EPSs include amylovoran and stewartan in plant-pathogenic bacteria, as well as industrially used xanthan.
